# Protein processing in endoplasmic reticulum - Streptomyces phytohabitans
KEGG pathway spih04141
Organism: Streptomyces phytohabitans (Prokaryotes > Bacteria > Actinomycetota > Streptomyces)
Genes are placed on KEGG's reference pathway by orthology. The organism may not use every step.
Only part of this genome's gene assignments is listed here.
Class: Genetic Information Processing > Folding, sorting and degradation

[Genes]
- htpG (ABXR15_11325): molecular chaperone HtpG [K04079]
